O-Antigen repeat unit biosynthesis - Escherichia ruysiae
KEGG pathway eruy00542
Organism: Escherichia ruysiae (Prokaryotes > Bacteria > Enterobacteria > Escherichia)
Derived from the reference map by orthology, which does not show that the pathway is active here.
Class: Metabolism > Glycan biosynthesis and metabolism

Genes
  wecA (OSH18_12700): UDP-N-acetylglucosamine--undecaprenyl-phosphate N-acetylglucosaminephosphotransferase [K02851; EC 2.7.8.33, 2.7.8.35]
